D-alanine biosynthesis in Corynebacterium deserti GIMN1.010

Class: Amino-acid biosynthesis. Proteins placed by automatic annotation (unreviewed entries).

Sub-pathway: D-alanine from L-alanine
Step 1 of 1: alanine racemase (EC 5.1.1.1). Genes: alr (CDES_03045, A0A0M4CVL6)
  L-alanine = D-alanine [RHEA:20249]
